AGORA2 Blautia wexlerae ERR1022377: Exchange/demand reaction
Organism: Blautia wexlerae ERR1022377
124 reactions and 122 genes.

reaction | equation | compartment | EC | gene rule | PMID
Demand for ATP, Cytosolic | ATP + Water → ADP + proton + hydrogenphosphate | cytosol | - | - | -
DNA replication | → DNA replication | cytosol | - | ERR1022377.contigs.RAST.CDS.1790 and ERR1022377.contigs.RAST.CDS.3080 and unknown gene and ERR1022377.contigs.RAST.CDS.228 and ERR1022377.contigs.RAST.CDS.3891 and (ERR1022377.contigs.RAST.CDS.2033 or ERR1022377.contigs.RAST.CDS.2860 or ERR1022377.contigs.RAST.CDS.1459) and (ERR1022377.contigs.RAST.CDS.1398 or ERR1022377.contigs.RAST.CDS.839 or ERR1022377.contigs.RAST.CDS.2887 or ERR1022377.contigs.RAST.CDS.3481 or ERR1022377.contigs.RAST.CDS.2539) and ERR1022377.contigs.RAST.CDS.545 and (ERR1022377.contigs.RAST.CDS.3867 or ERR1022377.contigs.RAST.CDS.2474) and ERR1022377.contigs.RAST.CDS.2601 and unknown gene and (ERR1022377.contigs.RAST.CDS.575 or ERR1022377.contigs.RAST.CDS.395 or ERR1022377.contigs.RAST.CDS.2521 or ERR1022377.contigs.RAST.CDS.2173 or ERR1022377.contigs.RAST.CDS.3047 or ERR1022377.contigs.RAST.CDS.3605) and ERR1022377.contigs.RAST.CDS.1959 and (ERR1022377.contigs.RAST.CDS.3866 or ERR1022377.contigs.RAST.CDS.2473) and (ERR1022377.contigs.RAST.CDS.3485 or ERR1022377.contigs.RAST.CDS.843 or ERR1022377.contigs.RAST.CDS.2114 or ERR1022377.contigs.RAST.CDS.3366 or ERR1022377.contigs.RAST.CDS.6) and (ERR1022377.contigs.RAST.CDS.2669 or ERR1022377.contigs.RAST.CDS.2609 or ERR1022377.contigs.RAST.CDS.857) and unknown gene and ERR1022377.contigs.RAST.CDS.3871 and ERR1022377.contigs.RAST.CDS.3818 and ERR1022377.contigs.RAST.CDS.3889 and ERR1022377.contigs.RAST.CDS.1960 and ERR1022377.contigs.RAST.CDS.3285 and unknown gene | -
Protein biosynthesis | → Protein biosynthesis | cytosol | - | ERR1022377.contigs.RAST.CDS.2209 and ERR1022377.contigs.RAST.CDS.3397 and ERR1022377.contigs.RAST.CDS.3392 and ERR1022377.contigs.RAST.CDS.3324 and ERR1022377.contigs.RAST.CDS.2463 and ERR1022377.contigs.RAST.CDS.3857 and ERR1022377.contigs.RAST.CDS.2657 and ERR1022377.contigs.RAST.CDS.3404 and ERR1022377.contigs.RAST.CDS.3406 and ERR1022377.contigs.RAST.CDS.3691 and ERR1022377.contigs.RAST.CDS.2791 and ERR1022377.contigs.RAST.CDS.3685 and ERR1022377.contigs.RAST.CDS.1935 and ERR1022377.contigs.RAST.CDS.3408 and ERR1022377.contigs.RAST.CDS.2861 and ERR1022377.contigs.RAST.CDS.3382 and ERR1022377.contigs.RAST.CDS.3400 and ERR1022377.contigs.RAST.CDS.3410 and ERR1022377.contigs.RAST.CDS.3405 and ERR1022377.contigs.RAST.CDS.550 and ERR1022377.contigs.RAST.CDS.3081 and ERR1022377.contigs.RAST.CDS.3855 and ERR1022377.contigs.RAST.CDS.3409 and ERR1022377.contigs.RAST.CDS.3024 and ERR1022377.contigs.RAST.CDS.3399 and ERR1022377.contigs.RAST.CDS.860 and ERR1022377.contigs.RAST.CDS.3365 and ERR1022377.contigs.RAST.CDS.1257 and ERR1022377.contigs.RAST.CDS.3323 and ERR1022377.contigs.RAST.CDS.3411 and ERR1022377.contigs.RAST.CDS.3412 and ERR1022377.contigs.RAST.CDS.862 and ERR1022377.contigs.RAST.CDS.3384 and ERR1022377.contigs.RAST.CDS.3403 and ERR1022377.contigs.RAST.CDS.2312 and ERR1022377.contigs.RAST.CDS.3171 and ERR1022377.contigs.RAST.CDS.1402 and ERR1022377.contigs.RAST.CDS.3823 and ERR1022377.contigs.RAST.CDS.3395 and unknown gene and ERR1022377.contigs.RAST.CDS.3013 and ERR1022377.contigs.RAST.CDS.2321 and ERR1022377.contigs.RAST.CDS.3856 and ERR1022377.contigs.RAST.CDS.3684 and ERR1022377.contigs.RAST.CDS.3402 and ERR1022377.contigs.RAST.CDS.3287 and ERR1022377.contigs.RAST.CDS.2223 and ERR1022377.contigs.RAST.CDS.3253 and ERR1022377.contigs.RAST.CDS.2644 and ERR1022377.contigs.RAST.CDS.3004 and unknown gene and ERR1022377.contigs.RAST.CDS.861 and ERR1022377.contigs.RAST.CDS.3396 and ERR1022377.contigs.RAST.CDS.3838 and ERR1022377.contigs.RAST.CDS.3394 and ERR1022377.contigs.RAST.CDS.3367 and ERR1022377.contigs.RAST.CDS.1259 and unknown gene and ERR1022377.contigs.RAST.CDS.3401 and ERR1022377.contigs.RAST.CDS.3386 and ERR1022377.contigs.RAST.CDS.3407 and ERR1022377.contigs.RAST.CDS.3393 and (ERR1022377.contigs.RAST.CDS.863 or ERR1022377.contigs.RAST.CDS.3023) and ERR1022377.contigs.RAST.CDS.3362 and ERR1022377.contigs.RAST.CDS.3385 and ERR1022377.contigs.RAST.CDS.1936 and ERR1022377.contigs.RAST.CDS.2365 and ERR1022377.contigs.RAST.CDS.2224 and ERR1022377.contigs.RAST.CDS.2984 and ERR1022377.contigs.RAST.CDS.3398 and ERR1022377.contigs.RAST.CDS.2210 and ERR1022377.contigs.RAST.CDS.3387 and ERR1022377.contigs.RAST.CDS.3499 and ERR1022377.contigs.RAST.CDS.3909 and ERR1022377.contigs.RAST.CDS.3892 and ERR1022377.contigs.RAST.CDS.3807 and ERR1022377.contigs.RAST.CDS.2308 | -
RNA transcription | → RNA transcription | cytosol | - | ERR1022377.contigs.RAST.CDS.2212 and unknown genes and ERR1022377.contigs.RAST.CDS.2471 and ERR1022377.contigs.RAST.CDS.3383 and ERR1022377.contigs.RAST.CDS.3604 and ERR1022377.contigs.RAST.CDS.3817 and ERR1022377.contigs.RAST.CDS.2213 and unknown gene and ERR1022377.contigs.RAST.CDS.3893 and ERR1022377.contigs.RAST.CDS.70 and ERR1022377.contigs.RAST.CDS.3826 | -
Boundary reactions, cytosol, leaves the system: 4-Hydroxy-benzyl alcohol; 5-deoxyribose; Hydroquinone; Biotin.
Boundary reactions, cytosol, both ways: 4,5-dihydroxy-2,3-pentanedione; Produced biomass; Peptidoglycan polymer (n-1 subunits).
Boundary reactions, extracellular space, both ways: meso-2,6-Diaminoheptanedioate; Acetate; Acetaldehyde; N-acetyl-D-glucosamine; Adenosylcobalamin; L-alanine; L-alanyl-L-aspartate; L-alanyl-L-glutamine; L-alanyl-L-glutamate; L-alanylglycine; L-alanyl-L-histidine; L-alanyl-L-leucine; L-alanyl-L-threonine; L-arabinose; Arabinotriose; Arbutin; L-arginine; Biotin; calcium(2+); Cob(I)alamin; Cob(II)alamin; Cadmium; L-cysteinylglycine; Citrate; Chloride; Carbon dioxide; Co2+; Cu2+; laurate; Dextrin; 2-deoxy-D-ribose; Ethanol; Fe2+; Fe3+; Folate; Formate; D-Fructose; Fumarate; D-Galactose; galactitol; D-Glucosamine; D-glucose; L-glutamine; L-glutamate; Glycyl-L-asparagine; Glycyl-L-aspartate; Gly-Cys; Glycyl-L-glutamine; Glycyl-L-glutamate; Glycylleucine; Glycyl-L-methionine; Glycylphenylalanine; Glycylproline; Glycyl-L-tyrosine; proton; Hydrogen; Water; Hg2+; L-histidine; Hypoxanthine; L-isoleucine; potassium; D-lactate; L-lactate; L-leucine; Maltose; Maltohexaose; maltotriose; D-Mannose; D-Methionine; L-methionine; L-methionyl-L-alanine; L-methionine-R-sulfoxide; L-Methionine Sulfoxide; magnesium; Mn2+; D-Mannitol; Molybdate; Menaquinone 7; Sodium; Ammonium; Nitrite; Nitrate; O2; octadecanoate (n-C18:0); Ornithine; Lead; L-phenylalanine; Protoheme; hydrogenphosphate; (R)-Pantothenate; L-proline; Putrescine; D-ribose; Riboflavin; Salicin; D-glucitol; L-serine; Siroheme; sulfate; Spermidine; Succinate; Sucrose; Taurine; Trehalose; thiosulfate(2-); tetradecanoate (n-C14:0); L-tyrosine; Urea; L-valine; Xanthine; aldehydo-D-xylose; Zinc.

Genes: ERR1022377.contigs.RAST.CDS.1790, ERR1022377.contigs.RAST.CDS.3080, ERR1022377.contigs.RAST.CDS.228, ERR1022377.contigs.RAST.CDS.3891, ERR1022377.contigs.RAST.CDS.2033, ERR1022377.contigs.RAST.CDS.2860, ERR1022377.contigs.RAST.CDS.1459, ERR1022377.contigs.RAST.CDS.1398, ERR1022377.contigs.RAST.CDS.839, ERR1022377.contigs.RAST.CDS.2887, ERR1022377.contigs.RAST.CDS.3481, ERR1022377.contigs.RAST.CDS.2539, ERR1022377.contigs.RAST.CDS.545, ERR1022377.contigs.RAST.CDS.3867, ERR1022377.contigs.RAST.CDS.2474, ERR1022377.contigs.RAST.CDS.2601, ERR1022377.contigs.RAST.CDS.575, ERR1022377.contigs.RAST.CDS.395, ERR1022377.contigs.RAST.CDS.2521, ERR1022377.contigs.RAST.CDS.2173, ERR1022377.contigs.RAST.CDS.3047, ERR1022377.contigs.RAST.CDS.3605, ERR1022377.contigs.RAST.CDS.1959, ERR1022377.contigs.RAST.CDS.3866, ERR1022377.contigs.RAST.CDS.2473, ERR1022377.contigs.RAST.CDS.3485, ERR1022377.contigs.RAST.CDS.843, ERR1022377.contigs.RAST.CDS.2114, ERR1022377.contigs.RAST.CDS.3366, ERR1022377.contigs.RAST.CDS.6, ERR1022377.contigs.RAST.CDS.2669, ERR1022377.contigs.RAST.CDS.2609, ERR1022377.contigs.RAST.CDS.857, ERR1022377.contigs.RAST.CDS.3871, ERR1022377.contigs.RAST.CDS.3818, ERR1022377.contigs.RAST.CDS.3889, ERR1022377.contigs.RAST.CDS.1960, ERR1022377.contigs.RAST.CDS.3285, ERR1022377.contigs.RAST.CDS.2209, ERR1022377.contigs.RAST.CDS.3397, ERR1022377.contigs.RAST.CDS.3392, ERR1022377.contigs.RAST.CDS.3324, ERR1022377.contigs.RAST.CDS.2463, ERR1022377.contigs.RAST.CDS.3857, ERR1022377.contigs.RAST.CDS.2657, ERR1022377.contigs.RAST.CDS.3404, ERR1022377.contigs.RAST.CDS.3406, ERR1022377.contigs.RAST.CDS.3691, ERR1022377.contigs.RAST.CDS.2791, ERR1022377.contigs.RAST.CDS.3685, ERR1022377.contigs.RAST.CDS.1935, ERR1022377.contigs.RAST.CDS.3408, ERR1022377.contigs.RAST.CDS.2861, ERR1022377.contigs.RAST.CDS.3382, ERR1022377.contigs.RAST.CDS.3400, ERR1022377.contigs.RAST.CDS.3410, ERR1022377.contigs.RAST.CDS.3405, ERR1022377.contigs.RAST.CDS.550, ERR1022377.contigs.RAST.CDS.3081, ERR1022377.contigs.RAST.CDS.3855, ERR1022377.contigs.RAST.CDS.3409, ERR1022377.contigs.RAST.CDS.3024, ERR1022377.contigs.RAST.CDS.3399, ERR1022377.contigs.RAST.CDS.860, ERR1022377.contigs.RAST.CDS.3365, ERR1022377.contigs.RAST.CDS.1257, ERR1022377.contigs.RAST.CDS.3323, ERR1022377.contigs.RAST.CDS.3411, ERR1022377.contigs.RAST.CDS.3412, ERR1022377.contigs.RAST.CDS.862, ERR1022377.contigs.RAST.CDS.3384, ERR1022377.contigs.RAST.CDS.3403, ERR1022377.contigs.RAST.CDS.2312, ERR1022377.contigs.RAST.CDS.3171, ERR1022377.contigs.RAST.CDS.1402, ERR1022377.contigs.RAST.CDS.3823, ERR1022377.contigs.RAST.CDS.3395, ERR1022377.contigs.RAST.CDS.3013, ERR1022377.contigs.RAST.CDS.2321, ERR1022377.contigs.RAST.CDS.3856, ERR1022377.contigs.RAST.CDS.3684, ERR1022377.contigs.RAST.CDS.3402, ERR1022377.contigs.RAST.CDS.3287, ERR1022377.contigs.RAST.CDS.2223, ERR1022377.contigs.RAST.CDS.3253, ERR1022377.contigs.RAST.CDS.2644, ERR1022377.contigs.RAST.CDS.3004, ERR1022377.contigs.RAST.CDS.861, ERR1022377.contigs.RAST.CDS.3396, ERR1022377.contigs.RAST.CDS.3838, ERR1022377.contigs.RAST.CDS.3394, ERR1022377.contigs.RAST.CDS.3367, ERR1022377.contigs.RAST.CDS.1259, ERR1022377.contigs.RAST.CDS.3401, ERR1022377.contigs.RAST.CDS.3386, ERR1022377.contigs.RAST.CDS.3407, ERR1022377.contigs.RAST.CDS.3393, ERR1022377.contigs.RAST.CDS.863, ERR1022377.contigs.RAST.CDS.3023, ERR1022377.contigs.RAST.CDS.3362, ERR1022377.contigs.RAST.CDS.3385, ERR1022377.contigs.RAST.CDS.1936, ERR1022377.contigs.RAST.CDS.2365, ERR1022377.contigs.RAST.CDS.2224, ERR1022377.contigs.RAST.CDS.2984, ERR1022377.contigs.RAST.CDS.3398, ERR1022377.contigs.RAST.CDS.2210, ERR1022377.contigs.RAST.CDS.3387, ERR1022377.contigs.RAST.CDS.3499, ERR1022377.contigs.RAST.CDS.3909, ERR1022377.contigs.RAST.CDS.3892, ERR1022377.contigs.RAST.CDS.3807, ERR1022377.contigs.RAST.CDS.2308, ERR1022377.contigs.RAST.CDS.2212, ERR1022377.contigs.RAST.CDS.2471, ERR1022377.contigs.RAST.CDS.3383, ERR1022377.contigs.RAST.CDS.3604, ERR1022377.contigs.RAST.CDS.3817, ERR1022377.contigs.RAST.CDS.2213, ERR1022377.contigs.RAST.CDS.3893, ERR1022377.contigs.RAST.CDS.70, ERR1022377.contigs.RAST.CDS.3826